Ascorbate and aldarate metabolism - Halorubrum xinjiangense MBLA0028
KEGG pathway hxj00053
Organism: Halorubrum xinjiangense MBLA0028
The steps and any description are KEGG's general ones. This genome's genes are matched to them by orthology.
Only part of this genome's gene assignments is listed here.
Class: Metabolism > Carbohydrate metabolism

Reactions
UDP-glucose => UDP-glucuronate. UDP-glucose + H2O + 2 NAD+ <=> UDP-glucuronate + 2 NADH + 2 H+ (R00286, EC 1.1.1.22). Catalysed by UDPglucose 6-dehydrogenase: aglM (ACOZ35_02900).
